2-deoxy-D-ribose 1-phosphate degradation in Westerdykella ornata

Class: Carbohydrate degradation. Proteins placed by automatic annotation (unreviewed entries).

Sub-pathway: D-glyceraldehyde 3-phosphate and acetaldehyde from 2-deoxy-alpha-D-ribose 1-phosphate
Step 2 of 2: deoxyribose-phosphate aldolase (EC 4.1.2.4). Genes: EI97DRAFT_357506 (A0A6A6JAM2)
  2-deoxy-D-ribose 5-phosphate = D-glyceraldehyde 3-phosphate + acetaldehyde [RHEA:12821]
